One subsystem of EMBL GEMs Niabella aurantiaca DSM 17617, a genome-scale metabolic model of Niabella aurantiaca DSM 17617: 4 reactions and 2 genes.
The model file names no subsystems; reactions are grouped by the subsystem or pathway that their identifiers have in BiGG, VMH, KEGG or MetaCyc, so a group may be only a fragment of its pathway.

- 2 Glyoxylate + H+ -> 2-Hydroxy-3-oxopropanoate + CO2 in the cytosol. Glyoxalate carboligase (EC 4.1.1.47), no gene assigned.
- ATP + (R)-Glycerate -> 3-Phospho-D-glycerate + ADP + H+ in the cytosol. Glycerate kinase (EC 2.7.1.31), encoded by WP_018625906.1.
- Glyoxylate + H+ + NADH -> Glycolate + NAD+ in the cytosol. Glycolate dehydrogenase (NAD) (EC 1.1.1.79), encoded by WP_018627693.1.
- Glyoxylate + H+ + NADPH -> Glycolate + NADP+ in the cytosol. Glycolate dehydrogenase (NADP) (EC 1.1.1.79), encoded by WP_018627693.1.

Genes: WP_018625906.1, WP_018627693.1

Subsystem: Glyoxylate Metabolism